Gemmobacter-aquarius (paromita98/RECONSTRUCTION-OF-GENOME-SCALE-METABOLIC-MODEL): heme b biosynthesis IV (Gram-positive bacteria)
Organism: Paragemmobacter aquarius
3 reactions and 2 genes.

- 4 H+ + UroporphyrinogenIII => 4 CO2 + CoproporphyrinogenIII in the cytosol. Uroporphyrinogen-III carboxy-lyase (EC 4.1.1.37), encoded by NZ_CP028918_1_3032144_3031251.
- 4 H+ + UroporphyrinogenI => 4 CO2 + CoproporphyrinogenI in the cytosol. Uroporphyrinogen I carboxy-lyase (EC 4.1.1.37), encoded by NZ_CP028918_1_3032144_3031251.
- Fe2+ + Coproporphyrin III => 2 H+ + Fe-coproporphyrin III in the cytosol. coproporphyrin ferrochelatase (EC 4.99.1.9), encoded by NZ_CP028918_1_3639162_3638158.